EMBL GEMs Mariniradius saccharolyticus AK6: Other Amino Acid Metabolism
Organism: Mariniradius saccharolyticus AK6
3 reactions and 3 genes.
The model file names no subsystems; reactions are grouped by the subsystem or pathway that their identifiers have in BiGG, VMH, KEGG or MetaCyc, so a group may be only a fragment of its pathway.

1. Choline dehydrogenase (CHOLD), EC 1.1.1.1
   Choline + NAD+ -> Betaine aldehyde + H+ + NADH  (cytosol)
   Genes: WP_008630494.1

2. D amino acid oxidase (DALAOX), EC 1.4.3.3
   D-Alanine + H2O + O2 -> Hydrogen peroxide + Ammonium + Pyruvate  (cytosol)
   Genes: WP_008631973.1

3. G glutamyltransferase (GTMLT), EC 2.3.2.2
   L-Alanine + Reduced glutathione -> Cys-Gly + 5 L Glutamyl L alanine  (cytosol)
   Genes: WP_008630462.1